Citric Acid Cycle in Sporomusa ovata DSM 2662
Subsystem of EMBL GEMs Sporomusa ovata DSM 2662, a genome-scale metabolic model of Sporomusa ovata DSM 2662. It holds 7 reactions and 8 genes.
The model file names no subsystems; reactions are grouped by the subsystem or pathway that their identifiers have in BiGG, VMH, KEGG or MetaCyc, so a group may be only a fragment of its pathway.

reaction | equation | compartment | EC | gene rule | PMID
FUM: Fumarase | Fumarate + H2O ⇌ L-Malate | cytosol | 4.2.1.2 | WP_021166959.1 and WP_021166960.1 | -
MDH: Malate dehydrogenase | L-Malate + NAD+ ⇌ H+ + NADH + Oxaloacetate | cytosol | 1.1.1.37 | WP_081658599.1 | -
CS: Citrate synthase | Acetyl-CoA + H2O + Oxaloacetate → Citrate + CoA + H+ | cytosol | 2.3.3.3 | WP_021168886.1 | -
ACONT: Aconitase | Citrate ⇌ Isocitrate | cytosol | 4.2.1.3 | WP_021168885.1 | -
ACONTb: Aconitase (half-reaction B, Isocitrate hydro-lyase) | Cis-Aconitate + H2O ⇌ Isocitrate | cytosol | 4.2.1.3 | WP_021168885.1 | -
ACONTa: Aconitase (half-reaction A, Citrate hydro-lyase) | Citrate ⇌ Cis-Aconitate + H2O | cytosol | 4.2.1.3 | WP_021168885.1 | -
CITL: Citrate lyase | Citrate → Acetate + Oxaloacetate | cytosol | 4.1.3.6 | WP_021166955.1 and WP_021166956.1 and WP_028972129.1 | -

Genes: WP_021168885.1, WP_021166955.1, WP_021166956.1, WP_028972129.1, WP_021168886.1, WP_021166959.1, WP_021166960.1, WP_081658599.1